Organism: Alkalitalea saponilacus. Proteins placed by automatic annotation (unreviewed entries).

Member: dTDP-4-dehydrorhamnose 3,5-epimerase (EC 5.1.3.13). Genes: SAMN03080601_02162 (A0A1T5H9J9)
  dTDP-4-dehydro-6-deoxy-alpha-D-glucose = dTDP-4-dehydro-beta-L-rhamnose [RHEA:16969]
Member: dTDP-4-dehydrorhamnose reductase (EC 1.1.1.133). Genes: SAMN03080601_02161 (A0A1T5H9K6)
  dTDP-beta-L-rhamnose + NADP(+) = dTDP-4-dehydro-beta-L-rhamnose + NADPH + H(+) [RHEA:21796]

Pathway: dTDP-L-rhamnose biosynthesis (carbohydrate biosynthesis) in Alkalitalea saponilacus.
